One subsystem of AGORA2 Staphylococcus simulans ACS 120 V Sch1, a genome-scale metabolic model of Staphylococcus simulans ACS 120 V Sch1, version 2.01: 3 reactions and 3 genes.

reaction | equation | compartment | EC | gene rule | PMID
Aminobutyraldehyde Dehydrogenase | 4-Aminobutanal + Water + Nicotinamide adenine dinucleotide → 4-Aminobutanoate + 2 proton + Nicotinamide adenine dinucleotide - reduced | cytosol | 1.2.1.-, 1.2.1.19, 1.2.1.3 | (g.28050.CDS.2411 or g.28050.CDS.2337) or g.28050.CDS.1252 | -
4-Aminobutyraldehyde:nad[c]+ oxidoreductase | 4-Aminobutanal + Water + Nicotinamide adenine dinucleotide phosphate ⇌ 4-Aminobutanoate + 2 proton + Nicotinamide adenine dinucleotide phosphate - reduced | cytosol | 1.2.1.3 | g.28050.CDS.2337 or g.28050.CDS.2411 | -
Beta-Aminopropion Aldehyde:NAD+ Oxidoreductase | beta-Aminopropion aldehyde + Water + Nicotinamide adenine dinucleotide → beta-alanine + 2 proton + Nicotinamide adenine dinucleotide - reduced | cytosol | - | g.28050.CDS.2411 or g.28050.CDS.2337 | -

Subsystem: Beta-alanine metabolism